Organism: Rubellimicrobium mesophilum DSM 19309. Proteins placed by automatic annotation (unreviewed entries).

Member: dTDP-4-dehydrorhamnose 3,5-epimerase (EC 5.1.3.13). Genes: Rumeso_03285 (A0A017HN31)
  dTDP-4-dehydro-6-deoxy-alpha-D-glucose = dTDP-4-dehydro-beta-L-rhamnose [RHEA:16969]
Member: dTDP-4-dehydrorhamnose reductase (EC 1.1.1.133). Genes: Rumeso_04357 (A0A017HK18)
  dTDP-beta-L-rhamnose + NADP(+) = dTDP-4-dehydro-beta-L-rhamnose + NADPH + H(+) [RHEA:21796]

Pathway: dTDP-L-rhamnose biosynthesis (carbohydrate biosynthesis) in Rubellimicrobium mesophilum DSM 19309.
